Glycerol degradation via glycerol kinase pathway in Iodobacter fluviatilis

Class: Polyol metabolism. Proteins placed by automatic annotation (unreviewed entries).

Sub-pathway: sn-glycerol 3-phosphate from glycerol
Step 1 of 1: glycerol kinase (EC 2.7.1.30). Genes: glpK (C1H71_18720, A0A7G3GE30)
  glycerol + ATP = sn-glycerol 3-phosphate + ADP + H(+) [RHEA:21644]
